A KEGG organism pathway
Organism: Caproicibacterium lactatifermentans (Prokaryotes > Bacteria > Clostridia > Caproicibacterium)
The steps and any description are KEGG's general ones. This genome's genes are matched to them by orthology.
Only part of this genome's gene assignments is listed here.

Reaction sequence 1 (genes listed for only part of it)
1) D-Glyceraldehyde 3-phosphate + Pyruvate <=> 1-Deoxy-D-xylulose 5-phosphate. Pyruvate + D-Glyceraldehyde 3-phosphate <=> 1-Deoxy-D-xylulose 5-phosphate + CO2 (R05636, EC 2.2.1.7). Catalysed by 1-deoxy-D-xylulose-5-phosphate synthase: dxs (GJQ69_04395).
2) 1-Deoxy-D-xylulose 5-phosphate => 2-C-Methyl-D-erythritol 4-phosphate. Reaction R05688.
3) 2-C-Methyl-D-erythritol 4-phosphate => 4-(Cytidine 5'-diphospho)-2-C-methyl-D-erythritol. 2-C-Methyl-D-erythritol 4-phosphate + CTP <=> 4-(Cytidine 5'-diphospho)-2-C-methyl-D-erythritol + Diphosphate (R05633, EC 2.7.7.60). Catalysed by 2-C-methyl-D-erythritol 4-phosphate cytidylyltransferase: ispD (GJQ69_03005).
4) 4-(Cytidine 5'-diphospho)-2-C-methyl-D-erythritol => 2-Phospho-4-(cytidine 5'-diphospho)-2-C-methyl-D-erythritol. 4-(Cytidine 5'-diphospho)-2-C-methyl-D-erythritol + ATP <=> 2-Phospho-4-(cytidine 5'-diphospho)-2-C-methyl-D-erythritol + ADP (R05634, EC 2.7.1.148). Catalysed by 4-diphosphocytidyl-2-C-methyl-D-erythritol kinase: ispE (GJQ69_06710).
5) 2-Phospho-4-(cytidine 5'-diphospho)-2-C-methyl-D-erythritol => 2-C-Methyl-D-erythritol 2,4-cyclodiphosphate. 2-Phospho-4-(cytidine 5'-diphospho)-2-C-methyl-D-erythritol <=> 2-C-Methyl-D-erythritol 2,4-cyclodiphosphate + CMP (R05637, EC 4.6.1.12). Catalysed by 2-C-methyl-D-erythritol 2,4-cyclodiphosphate synthase: GJQ69_03010.
6) 2-C-Methyl-D-erythritol 2,4-cyclodiphosphate => 1-Hydroxy-2-methyl-2-butenyl 4-diphosphate. 2-C-Methyl-D-erythritol 2,4-cyclodiphosphate + 2 Reduced ferredoxin <=> 1-Hydroxy-2-methyl-2-butenyl 4-diphosphate + H2O + 2 Oxidized ferredoxin (R08689, EC 1.17.7.1). Catalysed by (E)-4-hydroxy-3-methylbut-2-enyl-diphosphate synthase: ispG (GJQ69_05155). Alternatively: 1-Hydroxy-2-methyl-2-butenyl 4-diphosphate + H2O + Oxidized flavodoxin <=> 2-C-Methyl-D-erythritol 2,4-cyclodiphosphate + Reduced flavodoxin (R10859, EC 1.17.7.3). Catalysed by (E)-4-hydroxy-3-methylbut-2-enyl-diphosphate synthase: ispG.
7) 1-Hydroxy-2-methyl-2-butenyl 4-diphosphate => Isopentenyl diphosphate. Reaction R05884.
8) Isopentenyl diphosphate <=> Dimethylallyl diphosphate. Reaction R01123.

Further reactions
  Acetyl-CoA <=> Acetoacetyl-CoA. 2 Acetyl-CoA <=> CoA + Acetoacetyl-CoA (R00238, EC 2.3.1.9). Catalysed by acetyl-CoA C-acetyltransferase: GJQ69_04190.

The pathway described above: Terpenoid backbone biosynthesis - Caproicibacterium lactatifermentans
KEGG pathway clf00900
Class: Metabolism > Metabolism of terpenoids and polyketides

Terpenoids, also known as isoprenoids, are a large class of natural products consisting of isoprene (C5) units. There are two biosynthetic pathways, the mevalonate pathway and the non-mevalonate pathway or the MEP/DOXP pathway, for the terpenoid building blocks: isopentenyl diphosphate (IPP) and dimethylallyl diphosphate (DMAPP). The action of prenyltransferases then generates higher-order building blocks: geranyl diphosphate (GPP), farsenyl diphosphate (FPP), and geranylgeranyl diphosphate (GGPP), which are the precursors of monoterpenoids (C10), sesquiterpenoids (C15), and diterpenoids (C20), respectively. Condensation of these building blocks gives rise to the precursors of sterols (C30) and carotenoids (C40). The MEP/DOXP pathway is absent in higher animals and fungi, but in green plants the MEP/DOXP and mevalonate pathways co-exist in separate cellular compartments. The MEP/DOXP pathway, operating in the plastids, is responsible for the formation of essential oil monoterpenes and linalyl acetate, some sesquiterpenes, diterpenes, and carotenoids and phytol. The mevalonate pathway, operating in the cytosol, gives rise to triterpenes, sterols, and most sesquiterpenes.
